# ATP-dependent chromatin remodeling - Acanthamoeba castellanii
KEGG pathway acan03082
Organism: Acanthamoeba castellanii (Eukaryotes > Protists > Amoebozoa > Acanthamoeba)
Projected from a reference pathway through KEGG orthologs, so not all of it need apply to this organism.
Class: Genetic Information Processing > Chromosome

## Genes
* ACA1_053780: SNF2 family Nterminal domain containing protein [K11654; EC 5.6.2.-]
* ACA1_325190: CCAATbox binding transcription factor subunit HAP3-related, putative [K02326; EC 2.7.7.7]
* ACA1_384660: retinoblastoma binding protein 4 variant isoform 1, putative [K10752]
* ACA1_296720: histone deacetylase 1, putative [K06067; EC 3.5.1.98]
* ACA1_192580: Fbox domain containing protein [K11648]
* ACA1_261220: SWIB/MDM2 domain containing protein [K11650]
* ACA1_299820: SWIB/MDM2 domain containing protein [K11650]
* ACA1_036280: actin-1, putative [K05692]
* ACA1_038460: Actin1 [K05692]
* ACA1_066760: Actin1 [K05692]
* ACA1_067860: actin-1, putative [K05692]
* ACA1_219820: actin-1, putative [K05692]
* ACA1_328900: actin-1, putative [K05692]
* ACA1_336370: actin-1, putative [K05692]
* ACA1_361250: actin-1, putative [K05692]
* ACA1_173170: SNF2 family Nterminal domain containing protein [K11665; EC 5.6.2.-]
* ACA1_358650: ubiquitin carboxylterminal hydrolase L5, putative [K05610; EC 3.4.19.12]
* ACA1_076980: RuvBlike helicase, putative [K11338; EC 5.6.2.3]
* ACA1_208330: actin subfamily protein [K11672]
* ACA1_048640: actin subfamily protein [K11673]
* ACA1_259550: SNF2 family Nterminal domain containing protein [K11661; EC 5.6.2.-]
* ACA1_253680: YEATS family protein [K11341]
* ACA1_006790: hypothetical protein [K11664]
* ACA1_139000: Histone H2A variant, putative [K11251]
* ACA1_262520: core histone h2a/h2b/h3/h4 superfamily protein [K11251]
* ACA1_364730: histone L3 H2a, putative [K11251]
* ACA1_061590: actinrelated protein Arp6, putative [K11662]
* ACA1_062310: HIT zinc finger protein [K11663]
* ACA1_180380: FAT domain containing protein [K08874]
* ACA1_180590: TRRAP family protein [K08874]
* ACA1_089270: chromatin modificationrelated protein eaf3, putative [K11339]
